Organism: Motilimonas pumila. Proteins placed by automatic annotation (unreviewed entries).

Sub-pathway: protoheme from protoporphyrin-IX
Step 1 of 1: protoporphyrin ferrochelatase (EC 4.98.1.1); coproporphyrin ferrochelatase (EC 4.99.1.9). Genes: hemH (D1Z90_11190, A0A418YED0)
  heme b + 2 H(+) = protoporphyrin IX + Fe(2+) [RHEA:22584]
  Fe-coproporphyrin III + 2 H(+) = coproporphyrin III + Fe(2+) [RHEA:49572]

Not placed at a step:
Other members. Genes: D1Z90_15760 (A0A418YBV5)

Pathway: protoheme biosynthesis (porphyrin-containing compound metabolism) in Motilimonas pumila.
